Protein glycosylation in Nocardioides jejuensis

Class: Protein modification. Proteins placed by automatic annotation (unreviewed entries).

Other members. Genes: EPD65_04080 (A0A4R1CK64)
